Target: Sugp2
Organism: Mus musculus (translated from human by orthology)
Evidence: text mining, prediction, high-throughput screens or automatic expansion of pathway diagrams; not curated as such by hand
Identifier: Q8CH09
Protein name: SURP and G-patch domain-containing protein 2

Text-mined or predicted regulation:
- Gsk3b (Glycogen synthase kinase-3 beta) acts on Sugp2 [NetworKIN; PMID 17570479]
- Mapk8 acts on Sugp2 [NetworKIN; PMID 17570479]
- Esr1 (Estrogen receptor) regulates transcription of Sugp2 [HTRIdb, PAZAR, DoRothEA confidence D; PMID 18414489]
- Transcription factors without a cited paper, each regulates transcription of Sugp2: Cebpa, Ctcf, E2f4, Egr1, Ets1, Fos, Foxa1, Gata2, Hnf4a, Mitf, Prdm14, Spi1, Stat1, Tfap2c, Znf263 [PAZAR, DoRothEA confidence D]; Cebpb [ENCODE-proximal]; E2f1 [RegNetwork, TRED, DoRothEA confidence D]; Nrf1 [ENCODE-proximal, JASPAR, ReMap, DoRothEA confidence C]; Sp2 [ReMap, DoRothEA confidence D]